# Phenylalanine, tyrosine and tryptophan biosynthesis - Xylanimonas protaetiae
KEGG pathway xya00400
Organism: Xylanimonas protaetiae (Prokaryotes > Bacteria > Actinomycetota > Xylanimonas)
Projected from a reference pathway through KEGG orthologs, so not all of it need apply to this organism.
Class: Metabolism > Amino acid metabolism

## Shikimate pathway, phosphoenolpyruvate + erythrose-4P => chorismate (module M00022, partly present)
1. Phosphoenolpyruvate + D-Erythrose 4-phosphate => 2-Dehydro-3-deoxy-D-arabino-heptonate 7-phosphate. Phosphoenolpyruvate + D-Erythrose 4-phosphate + H2O <=> 2-Dehydro-3-deoxy-D-arabino-heptonate 7-phosphate + Orthophosphate (R01826, EC 2.5.1.54). Catalysed by 3-deoxy-7-phosphoheptulonate synthase: ET471_03675, ET471_15765.
2. 2-Dehydro-3-deoxy-D-arabino-heptonate 7-phosphate => 3-Dehydroquinate. 2-Dehydro-3-deoxy-D-arabino-heptonate 7-phosphate <=> 3-Dehydroquinate + Orthophosphate (R03083, EC 4.2.3.4). Catalysed by 3-dehydroquinate synthase: ET471_14530.
3. 3-Dehydroquinate <=> 3-Dehydroshikimate. 3-Dehydroquinate <=> 3-Dehydroshikimate + H2O (R03084, EC 4.2.1.10). Catalysed by 3-dehydroquinate dehydratase II: ET471_14495.
4. 3-Dehydroshikimate <=> Shikimate. Reaction R02413. No gene is listed for this step.
5. Shikimate => Shikimate 3-phosphate. ATP + Shikimate <=> ADP + Shikimate 3-phosphate (R02412, EC 2.7.1.71). Catalysed by shikimate kinase: ET471_14535.
6. Shikimate 3-phosphate <=> 5-O-(1-Carboxyvinyl)-3-phosphoshikimate. Phosphoenolpyruvate + Shikimate 3-phosphate <=> Orthophosphate + 5-O-(1-Carboxyvinyl)-3-phosphoshikimate (R03460, EC 2.5.1.19). Catalysed by 3-phosphoshikimate 1-carboxyvinyltransferase: aroA (ET471_01340).
7. 5-O-(1-Carboxyvinyl)-3-phosphoshikimate => Chorismate. 5-O-(1-Carboxyvinyl)-3-phosphoshikimate <=> Chorismate + Orthophosphate (R01714, EC 4.2.3.5). Catalysed by chorismate synthase: ET471_14540.

## Tryptophan biosynthesis, chorismate => tryptophan (module M00023, partly present)
1. Chorismate => Anthranilate. Chorismate + Ammonia <=> Anthranilate + Pyruvate + H2O (R00985, EC 4.1.3.27). Catalysed by anthranilate synthase component I: ET471_13250. Alternatively: Chorismate + L-Glutamine <=> Anthranilate + Pyruvate + L-Glutamate (R00986, EC 4.1.3.27). Catalysed by anthranilate synthase component I: ET471_13250.
2. Anthranilate <=> N-(5-Phospho-D-ribosyl)anthranilate. N-(5-Phospho-D-ribosyl)anthranilate + Diphosphate <=> Anthranilate + 5-Phospho-alpha-D-ribose 1-diphosphate (R01073, EC 2.4.2.18). Catalysed by anthranilate phosphoribosyltransferase: trpD (ET471_15805).
3. N-(5-Phospho-D-ribosyl)anthranilate <=> 1-(2-Carboxyphenylamino)-1-deoxy-D-ribulose 5-phosphate (R03509, EC 5.3.1.24). Catalysed by phosphoribosyl isomerase A: priA (ET471_12020).
4. 1-(2-Carboxyphenylamino)-1-deoxy-D-ribulose 5-phosphate <=> Indoleglycerol phosphate. 1-(2-Carboxyphenylamino)-1-deoxy-D-ribulose 5-phosphate <=> Indoleglycerol phosphate + CO2 + H2O (R03508, EC 4.1.1.48). Catalysed by indole-3-glycerol phosphate synthase: trpC (ET471_13265).
5. Indoleglycerol phosphate <=> L-Tryptophan. L-Serine + Indoleglycerol phosphate <=> L-Tryptophan + D-Glyceraldehyde 3-phosphate + H2O (R02722, EC 4.2.1.20). Catalysed by tryptophan synthase alpha chain: ET471_13275; tryptophan synthase beta chain: trpB (ET471_13270).

## Tyrosine biosynthesis, chorismate => HPP => tyrosine (module M00025, partly present)
1. Chorismate <=> Prephenate (R01715, EC 5.4.99.5). Catalysed by chorismate mutase: ET471_11075.
2. Prephenate <=> 3-(4-Hydroxyphenyl)pyruvate. Prephenate + NAD+ <=> 3-(4-Hydroxyphenyl)pyruvate + CO2 + NADH + H+ (R01728, EC 1.3.1.12). Catalysed by prephenate dehydrogenase: ET471_10000.
3. 3-(4-Hydroxyphenyl)pyruvate <=> L-Tyrosine. L-Tyrosine + 2-Oxoglutarate <=> 3-(4-Hydroxyphenyl)pyruvate + L-Glutamate (R00734, EC 2.6.1.9). Catalysed by histidinol-phosphate aminotransferase: hisC (ET471_04420), ET471_12000.

## Further reactions
- Phenylpyruvate <=> L-Phenylalanine. L-Phenylalanine + 2-Oxoglutarate <=> Phenylpyruvate + L-Glutamate (R00694, EC 2.6.1.9). Catalysed by histidinol-phosphate aminotransferase: hisC, ET471_12000.
- Indoleglycerol phosphate <=> Indole. Indoleglycerol phosphate <=> Indole + D-Glyceraldehyde 3-phosphate (R02340, EC 4.2.1.20). Catalysed by tryptophan synthase alpha chain: ET471_13275; tryptophan synthase beta chain: trpB.
- Indole => L-Tryptophan. L-Serine + Indole <=> L-Tryptophan + H2O (R00674, EC 4.2.1.20). Catalysed by tryptophan synthase alpha chain: ET471_13275; tryptophan synthase beta chain: trpB.
